Carbohydrate metabolism > plastidial glycolysis > fructose-1,6-bisphosphate aldolase
Utricularia gibba, MapMan bin assignment (PLAZA 5.0)

Identifier: 3.12.2
Parent bin: Carbohydrate metabolism > plastidial glycolysis

Genes assigned to this bin (3):
- unitig_32.g10685
- unitig_88.g27747
- unitig_8.g3987
